Organism: Trifolium pratense
Source: MapMan bin assignment (PLAZA 5.0)

Genes assigned to this bin (10):
TPR.G2659, TPR.G33457, TPR.G29234, TPR.G3252, TPR.G16020, TPR.G13619, TPR.G15940, TPR.G24829, TPR.G6247, TPR.G30031

MapMan bin: Protein modification > phosphorylation > TKL protein kinase superfamily > protein kinase (LRR-II)
Identifier: 18.4.1.2
Parent bin: Protein modification > phosphorylation > TKL protein kinase superfamily
